Acetoin degradation in Streptomyces adustus

Class: Ketone degradation. Proteins placed by automatic annotation (unreviewed entries).

Other members. Genes: FNH09_32675 (A0A5N8VKP6)
